Organism: Secale cereale
Source: MapMan bin assignment (PLAZA 5.0)

ATP-dependent phosphofructokinase (7):
GWHGASIY021936, GWHGASIY021975, GWHGASIY024920, GWHGASIY024928, GWHGASIY026362, GWHGASIY026374, GWHGASIY029102

Fructose-1,6-bisphosphate aldolase (5):
GWHGASIY019171 GWHGASIY017679 GWHGASIY012479 GWHGASIY025134 GWHGASIY017795

Triosephosphate isomerase (1):
GWHGASIY027482

Glyceraldehyde 3-phosphate dehydrogenase (2):
GWHGASIY031504, GWHGASIY041439

Phosphoglycerate kinase (2):
GWHGASIY004082 GWHGASIY043315

Phosphoglycerate mutase (3):
GWHGASIY020934, GWHGASIY034240, GWHGASIY035346

Enolase (1):
GWHGASIY026030

Pyruvate kinase (5):
GWHGASIY008098, GWHGASIY015403, GWHGASIY018041, GWHGASIY028594, GWHGASIY015402

MapMan bin: Carbohydrate metabolism > plastidial glycolysis
Identifier: 3.12
Parent bin: Carbohydrate metabolism
Child terms with annotated genes: Carbohydrate metabolism > plastidial glycolysis > ATP-dependent phosphofructokinase (7); Carbohydrate metabolism > plastidial glycolysis > fructose-1,6-bisphosphate aldolase (5); Carbohydrate metabolism > plastidial glycolysis > triosephosphate isomerase (1); Carbohydrate metabolism > plastidial glycolysis > glyceraldehyde 3-phosphate dehydrogenase (2); Carbohydrate metabolism > plastidial glycolysis > phosphoglycerate kinase (2); Carbohydrate metabolism > plastidial glycolysis > phosphoglycerate mutase (3); Carbohydrate metabolism > plastidial glycolysis > enolase (1); Carbohydrate metabolism > plastidial glycolysis > pyruvate kinase (5)
